Organism: Cardamine hirsuta
Source: MapMan bin assignment (PLAZA 5.0)

Genes assigned to this bin (3):
- CARHR096150
- CARHR209650
- CARHR130690

MapMan bin: Carbohydrate metabolism > starch metabolism > biosynthesis > starch branching enzyme
Identifier: 3.2.2.5
Parent bin: Carbohydrate metabolism > starch metabolism > biosynthesis
